One subsystem of KBase model GCF_000404165.1, a genome-scale metabolic model of Methanobrevibacter sp. AbM4: 3 reactions and 7 genes.
The model file names no subsystems; reactions are grouped by the subsystem or pathway that their identifiers have in BiGG, VMH, KEGG or MetaCyc, so a group may be only a fragment of its pathway.

1. Succinate:CoA ligase (ADP-forming), EC 6.2.1.5
   ATP + CoA + Succinate ⇌ ADP + Phosphate + Succinyl-CoA  (cytosol)
   Genes: sucD and sucC
   KEGG R00405

2. (S)-malate hydro-lyase (fumarate-forming), EC 4.2.1.2
   L-Malate ⇌ H2O + Fumarate  (cytosol)
   Genes: ABM4_RS06390 and ABM4_RS07160 and ABM4_RS02090 and ABM4_RS01610
   KEGG R01082

3. acetyl-CoA:oxaloacetate C-acetyltransferase (thioester-hydrolysing), EC 2.3.3.1, 2.3.3.16, 2.3.3.3
   H2O + Acetyl-CoA + Oxaloacetate → CoA + H+ + Citrate  (cytosol)
   Genes: ABM4_RS02095
   KEGG R00351

Genes: sucD, sucC, ABM4_RS06390, ABM4_RS07160, ABM4_RS02090, ABM4_RS01610, ABM4_RS02095

Subsystem: Citrate cycle (TCA cycle)